Pathway: Fatty acid degradation - Acidithiobacillus ferrooxidans ATCC 53993
KEGG pathway afe00071
Organism: Acidithiobacillus ferrooxidans ATCC 53993 (Prokaryotes > Bacteria > other Pseudomonadota > Acidithiobacillus)
Projected from a reference pathway through KEGG orthologs, so not all of it need apply to this organism.
Class: Metabolism > Lipid metabolism

[Reactions]
- Hexadecanoic acid <=> Palmitoyl-CoA. ATP + Hexadecanoic acid + CoA <=> AMP + Palmitoyl-CoA + Diphosphate (R01280, EC 6.2.1.3). Catalysed by long-chain-fatty-acid---CoA ligase: Lferr_0397.
- Primary alcohol <=> Aldehyde. Primary alcohol + NAD+ <=> Aldehyde + NADH + H+ (R00623, EC 1.1.1.1). Catalysed by S-(hydroxymethyl)glutathione dehydrogenase / alcohol dehydrogenase: Lferr_0845; alcohol dehydrogenase, propanol-preferring: Lferr_0165, Lferr_1744.
- Oxidized rubredoxin => Reduced rubredoxin. 2 Reduced rubredoxin + NAD+ + H+ <=> 2 Oxidized rubredoxin + NADH (R02000, EC 1.18.1.3). Catalysed by 3-phenylpropionate/trans-cinnamate dioxygenase ferredoxin reductase component: Lferr_0983.

[Modules complete in this genome]
- beta-Oxidation, acyl-CoA synthesis (M00086)
